# Protein biosynthesis > ribosome biogenesis > large ribosomal subunit (LSU) > LSU proteome > component RPL15

Organism: Trochodendron aralioides
Source: MapMan bin assignment (PLAZA 5.0)

Genes assigned to this bin (4):
TAR636G0602, TAR375G0516, TAR375G0120, TAR629G1906

Identifier: 17.1.2.1.16
Parent bin: Protein biosynthesis > ribosome biogenesis > large ribosomal subunit (LSU) > LSU proteome
